Protein lipoylation via exogenous pathway in Virgibacillus salinus

Class: Protein modification. Proteins placed by automatic annotation (unreviewed entries).

Sub-pathway: protein N(6)-(lipoyl)lysine from lipoate
Step 1 of 2: lipoate--protein ligase (EC 6.3.1.20). Genes: SAMN05216231_2843 (A0A1H1EDW6)
  L-lysyl-[lipoyl-carrier protein] + (R)-lipoate + ATP = N(6)-[(R)-lipoyl]-L-lysyl-[lipoyl-carrier protein] + AMP + diphosphate + H(+) [RHEA:49288]
